Coenzyme A biosynthesis in Bordetella genomosp. 12

Class: Cofactor biosynthesis. Proteins placed by automatic annotation (unreviewed entries).

Sub-pathway: CoA from (R)-pantothenate
Step 1 of 5: pantothenate kinase (EC 2.7.1.33). Genes: coaX (CAL22_20460, A0A261VG64)
  (R)-pantothenate + ATP = (R)-4'-phosphopantothenate + ADP + H(+) [RHEA:16373]
Step 3 of 5: phosphopantothenoylcysteine decarboxylase (EC 4.1.1.36); phosphopantothenate--cysteine ligase (CTP) (EC 6.3.2.5). Genes: coaBC (CAL22_12480, A0A261V9A2)
  N-[(R)-4-phosphopantothenoyl]-L-cysteine + H(+) = (R)-4'-phosphopantetheine + CO2 [RHEA:16793]
  (R)-4'-phosphopantothenate + L-cysteine + CTP = N-[(R)-4-phosphopantothenoyl]-L-cysteine + CMP + diphosphate + H(+) [RHEA:19397]
Step 4 of 5: pantetheine-phosphate adenylyltransferase (EC 2.7.7.3). Genes: coaD (CAL22_17670, A0A261VCY7)
  (R)-4'-phosphopantetheine + ATP + H(+) = 3'-dephospho-CoA + diphosphate [RHEA:19801]
Step 5 of 5: dephospho-CoA kinase (EC 2.7.1.24). Genes: coaE (CAL22_02475, A0A261VTI7)
  3'-dephospho-CoA + ATP = ADP + CoA + H(+) [RHEA:18245]
